Nicotinate and nicotinamide metabolism - Auricularia subglabra
KEGG pathway adl00760
Organism: Auricularia subglabra (Eukaryotes > Fungi > Basidiomycetes > Agaricomycetes)
The steps and any description are KEGG's general ones. This genome's genes are matched to them by orthology.
Class: Metabolism > Metabolism of cofactors and vitamins

## NAD biosynthesis, aspartate => quinolinate => NAD (module M00115, partly present)
Step 1: L-Aspartate => Iminoaspartate. Reaction R00481 or R07410 or R07407. No gene is listed for this step.
Step 2: Iminoaspartate => Quinolinate. Reaction R04292. No gene is listed for this step.
Step 3: Quinolinate => Nicotinate D-ribonucleotide. Nicotinate D-ribonucleotide + Diphosphate + CO2 <=> Quinolinate + 5-Phospho-alpha-D-ribose 1-diphosphate (R03348, EC 2.4.2.19). Catalysed by nicotinate-nucleotide pyrophosphorylase (carboxylating): AURDEDRAFT_110565.
Step 4: Nicotinate D-ribonucleotide <=> Deamino-NAD+. ATP + Nicotinate D-ribonucleotide <=> Diphosphate + Deamino-NAD+ (R03005, EC 2.7.7.1, 2.7.7.18). Catalysed by nicotinamide mononucleotide adenylyltransferase: AURDEDRAFT_110185, AURDEDRAFT_56657; nicotinamide-nucleotide adenylyltransferase: AURDEDRAFT_182699.
Step 5: Deamino-NAD+ => NAD+. ATP + Deamino-NAD+ + L-Glutamine + H2O <=> AMP + Diphosphate + NAD+ + L-Glutamate (R00257, EC 6.3.5.1). Catalysed by NAD+ synthase (glutamine-hydrolysing): AURDEDRAFT_140442, AURDEDRAFT_185306.

## Further reactions
  Succinate semialdehyde => Succinate. Succinate semialdehyde + NAD+ + H2O <=> Succinate + NADH + H+ (R00713, EC 1.2.1.16). Catalysed by succinate-semialdehyde dehydrogenase / glutarate-semialdehyde dehydrogenase: AURDEDRAFT_110448.
  Succinate semialdehyde => Succinate. Succinate semialdehyde + NADP+ + H2O <=> Succinate + NADPH + H+ (R00714, EC 1.2.1.16, 1.2.1.79). Catalysed by succinate-semialdehyde dehydrogenase / glutarate-semialdehyde dehydrogenase: AURDEDRAFT_110448.
  Nicotinate D-ribonucleotide <=> Nicotinate. Nicotinate D-ribonucleotide + Diphosphate + ADP + Orthophosphate <=> Nicotinate + 5-Phospho-alpha-D-ribose 1-diphosphate + ATP + H2O + H+ (R01724, EC 6.3.4.21). Catalysed by nicotinate phosphoribosyltransferase: AURDEDRAFT_101104.
  Nicotinate D-ribonucleotide => Nicotinate D-ribonucleoside. Nicotinate D-ribonucleotide + H2O <=> Nicotinate D-ribonucleoside + Orthophosphate (R03346, EC 3.1.3.5, 3.1.3.-). Catalysed by 5'-nucleotidase: AURDEDRAFT_110945; 5'/3'-nucleotidase: AURDEDRAFT_144510, AURDEDRAFT_146397, AURDEDRAFT_163882, AURDEDRAFT_173752; pyrimidine and pyridine-specific 5'-nucleotidase: AURDEDRAFT_115296, AURDEDRAFT_162585.
  Nicotinate D-ribonucleoside <=> Nicotinate. Nicotinate D-ribonucleoside + Orthophosphate <=> Nicotinate + alpha-D-Ribose 1-phosphate + H+ (R02295, EC 2.4.2.1). Catalysed by purine-nucleoside phosphorylase: AURDEDRAFT_56618.
  Nicotinate D-ribonucleoside => Nicotinate D-ribonucleotide. Nicotinate D-ribonucleotide + ADP <=> Nicotinate D-ribonucleoside + ATP (R03347, EC 2.7.1.173). Catalysed by nicotinamide/nicotinate riboside kinase: AURDEDRAFT_111819.
  Deamino-NAD+ => Nicotinate D-ribonucleotide. Deamino-NAD+ + H2O <=> AMP + Nicotinate D-ribonucleotide (R03004, EC 3.6.1.22). Catalysed by NAD+ diphosphatase: AURDEDRAFT_113340, AURDEDRAFT_88728.
  NAD+ => Nicotinamide D-ribonucleotide. NAD+ + H2O <=> AMP + Nicotinamide D-ribonucleotide (R00103, EC 3.6.1.22). Catalysed by NAD+ diphosphatase: AURDEDRAFT_113340, AURDEDRAFT_88728.
  Nicotinamide D-ribonucleotide <=> NAD+. ATP + Nicotinamide D-ribonucleotide <=> Diphosphate + NAD+ (R00137, EC 2.7.7.1, 2.7.7.18). Catalysed by nicotinamide mononucleotide adenylyltransferase: AURDEDRAFT_110185, AURDEDRAFT_56657; nicotinamide-nucleotide adenylyltransferase: AURDEDRAFT_182699.
  NAD+ => NADP+. ATP + NAD+ <=> ADP + NADP+ (R00104, EC 2.7.1.23). Catalysed by NAD+ kinase: AURDEDRAFT_111260.
  NAD+ => Nicotinamide. NAD+ + Histone N6-acetyl-L-lysine + H2O <=> Nicotinamide + Histone-L-lysine + O-Acetyl-ADP-ribose + H+ (R10633, EC 2.3.1.286). Catalysed by NAD-dependent protein deacetylase SIR2: AURDEDRAFT_157118, AURDEDRAFT_186606; NAD-dependent protein deacetylase/lipoamidase sirtuin 4: AURDEDRAFT_82337; NAD-dependent protein deacetylase sirtuin 5: AURDEDRAFT_142383, AURDEDRAFT_54860, AURDEDRAFT_86818.
  NAD+ => Nicotinamide. NAD+ + Protein N6-acetyl-L-lysine + H2O <=> Nicotinamide + Protein lysine + O-Acetyl-ADP-ribose + H+ (R10634, EC 2.3.1.286). Catalysed by NAD-dependent protein deacetylase SIR2: AURDEDRAFT_157118, AURDEDRAFT_186606; NAD-dependent protein deacetylase/lipoamidase sirtuin 4: AURDEDRAFT_82337; NAD-dependent protein deacetylase sirtuin 5: AURDEDRAFT_142383, AURDEDRAFT_54860, AURDEDRAFT_86818.
  NAD+ <=> NADP+. NADPH + NAD+ + H+ <=> NADP+ + NADH + H+ (R13176, EC 7.1.1.1). Catalysed by proton-translocating NAD(P)+ transhydrogenase: AURDEDRAFT_110157.
  Nicotinamide D-ribonucleotide => Nicotinamide-beta-riboside. Nicotinamide D-ribonucleotide + H2O <=> Nicotinamide-beta-riboside + Orthophosphate (R02323, EC 3.1.3.5, 3.1.3.-). Catalysed by 5'-nucleotidase: AURDEDRAFT_110945; 5'/3'-nucleotidase: AURDEDRAFT_144510, AURDEDRAFT_146397, AURDEDRAFT_163882, AURDEDRAFT_173752; pyrimidine and pyridine-specific 5'-nucleotidase: AURDEDRAFT_115296, AURDEDRAFT_162585.
  Nicotinamide-beta-riboside <=> Nicotinamide. Nicotinamide-beta-riboside + Orthophosphate <=> Nicotinamide + alpha-D-Ribose 1-phosphate (R02294, EC 2.4.2.1). Catalysed by purine-nucleoside phosphorylase: AURDEDRAFT_56618.
  Nicotinamide-beta-riboside => Nicotinamide D-ribonucleotide. ATP + Nicotinamide-beta-riboside <=> ADP + Nicotinamide D-ribonucleotide (R02324, EC 2.7.1.22). Catalysed by nicotinamide/nicotinate riboside kinase: AURDEDRAFT_111819.
